Organism: Rattus norvegicus

Inferred computationally, by protein orthology, from the curated human pathway; names of forms and residue numbers follow that pathway's proteins.

Steps, following the curated links (steps without a link are placed after those that make their inputs):

Reaction 1: Dissociation of phosphoribosyl pyrophosphate amidotransferase tetramer
Inputs: PPAT tetramer
Outputs: 2 PPAT dimer
Compartment: cytosol
Activated by: PRPP
Where:
  PPAT tetramer = complex of 2 PPAT dimer
  PPAT dimer = complex of Fe2+, 2 PPAT, S
  S = polysulfur
  PRPP = 5-O-phosphonato-alpha-D-ribofuranosyl diphosphate(5-)
Evidence (PubMed): 4348202, 4726295
Leads to: step 2

Reaction 2: PRPP + H2O + L-Glutamine => 5-Phosphoribosylamine + L-Glutamate + PPi
Inputs: PRPP + L-Gln + H2O
Outputs: PRA + PPi + L-Glu
Compartment: cytosol
Enzyme or catalyst: PPAT dimer, amidophosphoribosyltransferase activity (EC 2.4.2.14)
Where:
  L-Gln = L-glutamine zwitterion
  PRA = 5-phospho-beta-D-ribosylaminium(1-)
  L-Glu = L-glutamate(1-)
Evidence (PubMed): 18388293, 4348202, 762062, 8380692, 4726295
Follows, from another pathway: PRPS1 dimer pyrophosphorylates R5P using dATP; PRPS dimers pyrophosphorylate R5P using ATP
Leads to: step 3
Leads on, in another pathway, to: PPA1 hydrolyzes pyrophosphate to orthophosphate

Reaction 3: 5-Phosphoribosylamine + Glycine + ATP => GAR + ADP + Pi
Inputs: L-glycine + PRA + ATP
Outputs: H+ + GAR + ADP + Pi
Compartment: cytosol
Enzyme or catalyst: GART, phosphoribosylamine-glycine ligase activity (EC 6.3.4.13)
Where:
  L-glycine = glycine zwitterion
  GAR = N(1)-(5-phospho-beta-D-ribosyl)glycinamide(1-)
Evidence (PubMed): 18388293, 2147474, 11381136
Leads to: step 4

Reaction 4: GAR + 10-Formyl-THF => FGAR + THF
Inputs: 10-formyl-THF + GAR
Outputs: N-Formyl-GAR + H+ + THF
Compartment: cytosol
Enzyme or catalyst: GART, phosphoribosylglycinamide formyltransferase activity (EC 2.1.2.2)
Where:
  10-formyl-THF = (6R)-10-formyltetrahydrofolate(2-)
  N-Formyl-GAR = N(2)-formyl-N(1)-(5-phospho-beta-D-ribosyl)glycinamide(2-)
  THF = (6S)-5,6,7,8-tetrahydrofolate(2-)
Evidence (PubMed): 18388293, 12450384, 2147474, 11381136
Leads to: step 5

Reaction 5: FGAR + L-Glutamine + ATP + H2O => FGAM + L-Glutamate + ADP + Pi
Inputs: ATP + N-Formyl-GAR + L-Gln + H2O
Outputs: L-Glu + H+ + FGAM + ADP + Pi
Compartment: cytosol
Enzyme or catalyst: PFAS, phosphoribosylformylglycinamidine synthase activity (EC 6.3.5.3)
Where:
  FGAM = 2-formamido-N(1)-(5-O-phosphonato-beta-D-ribosyl)acetamidine
Evidence (PubMed): 18388293, 8110788
Leads to: step 6

Reaction 6: FGAM + ATP => AIR + ADP + Pi
Inputs: ATP + FGAM
Outputs: AIR + H+ + ADP + Pi
Compartment: cytosol
Enzyme or catalyst: GART, phosphoribosylformylglycinamidine cyclo-ligase activity (EC 6.3.3.1)
Where:
  AIR = 5-amino-1-(5-phosphonato-beta-D-ribosyl)imidazol-3-ium
Evidence (PubMed): 18388293, 2147474, 11381136
Leads to: step 7

Reaction 7: AIR + CO2 => CAIR
Inputs: CO2 + AIR
Outputs: CAIR + H+
Compartment: cytosol
Enzyme or catalyst: PAICS octamer, phosphoribosylaminoimidazole carboxylase activity (EC 4.1.1.21)
Where:
  CAIR = 5-amino-1-(5-phosphonato-D-ribosyl)imidazolium-4-carboxylate(2-)
  PAICS octamer = complex of 8 PAICS
Evidence (PubMed): 18388293, 2183217, 17224163
Leads to: step 8

Reaction 8: CAIR + Aspartate + ATP => SAICAR + ADP + Pi
Inputs: L-Asp + CAIR + ATP
Outputs: SAICAR + 2 H+ + ADP + Pi
Compartment: cytosol
Enzyme or catalyst: PAICS octamer, phosphoribosylaminoimidazolesuccinocarboxamide synthase activity (EC 6.3.2.6)
Where:
  L-Asp = L-aspartate(1-)
Evidence (PubMed): 18388293, 2183217, 17224163
Leads to: step 9

Reaction 9: SAICAR => AICAR + Fumarate
Inputs: SAICAR
Outputs: FUMA + AICAR
Compartment: cytosol
Enzyme or catalyst: ADSL tetramer, (S)-2-(5-amino-1-(5-phospho-D-ribosyl)imidazole-4-carboxamido) succinate lyase (fumarate-forming) activity (EC 4.3.2.2)
Where:
  FUMA = fumarate(2-)
  AICAR = 5-amino-1-(5-phospho-D-ribosyl)imidazole-4-carboxamide(2-)
  ADSL tetramer = complex of 4 ADSL
Evidence (PubMed): 10958654, 18388293, 8366112
Leads to: step 10

Reaction 10: AICAR + 10-Formyl-THF => FAICAR + THF
Inputs: AICAR + 10-formyl-THF
Outputs: FAICAR + THF
Compartment: cytosol
Enzyme or catalyst: ATIC dimer, phosphoribosylaminoimidazolecarboxamide formyltransferase activity (EC 2.1.2.3)
Where:
  FAICAR = 5-formamido-1-(5-phospho-D-ribosyl)imidazole-4-carboxamide(2-)
  ATIC dimer = complex of 2 ATIC
Evidence (PubMed): 18388293, 11096114, 8567683
Leads to: step 11

Reaction 11: FAICAR => IMP + H2O
Inputs: FAICAR
Outputs: IMP + H2O
Compartment: cytosol
Enzyme or catalyst: ATIC dimer, IMP cyclohydrolase activity (EC 3.5.4.10)
Evidence (PubMed): 18388293, 11096114, 8567683
Leads to: step 12, step 16, step 14
Leads on, in another pathway, to: IMP + H2O => inosine + phosphate

Reaction 12: IMP + NAD(+) + H2O => XMP + NADH + H(+)
Inputs: IMP + NAD + H2O
Outputs: H+ + XMP + NADH
Compartment: cytosol
Enzyme or catalyst: IMPDH tetramers, IMP dehydrogenase activity (EC 1.1.1.205)
Negative regulators: XMP | IMPDH tetramers:IMPDH inhibitors
Where:
  XMP = 5'-xanthylate(2-)
  IMPDH tetramers = any of IMPDH1 tetramer, IMPDH2 tetramer
  IMPDH1 tetramer = complex of 4 IMPDH1
  IMPDH2 tetramer = complex of 4 IMPDH2
  IMPDH tetramers:IMPDH inhibitors = complex of IMPDH inhibitors, IMPDH tetramers
  IMPDH inhibitors = any of ERL-080, thioguanine, RBV
  ERL-080 = mycophenolic acid [Guide to Pharmacology:6832]
  thioguanine = thioguanine [Guide to Pharmacology:6845]
  RBV = ribavirin [Guide to Pharmacology:6842]
Evidence (PubMed): 7903306
Leads to: step 13

Reaction 13: XMP + L-Glutamine + ATP + H2O => GMP + L-Glutamate + AMP + pyrophosphate
Inputs: ATP + XMP + L-Gln + H2O
Outputs: PPi + L-Glu + AMP + 2 H+ + GMP
Compartment: cytosol
Enzyme or catalyst: GMPS, GMP synthase (glutamine-hydrolyzing) activity (EC 6.3.5.2)
Where:
  GMP = guanosine 5'-monophosphate(2-)
Evidence (PubMed): 7706277, 8089153
Leads to: step 16
Leads on, in another pathway, to: GMP + ATP => GDP + ADP; PPA1 hydrolyzes pyrophosphate to orthophosphate; IMP + H2O => inosine + phosphate

Reaction 14: IMP + L-Aspartate + GTP => Adenylosuccinate + GDP + Pi [ADSS]
Inputs: L-Asp + GTP + IMP
Outputs: GDP + 2 H+ + Pi + ADS
Compartment: cytosol
Enzyme or catalyst: ADSS, ADSSL1 dimers, adenylosuccinate synthase activity (EC 6.3.4.4)
Negative regulators: GMP | GDP | ADS | F1,6PP
Where:
  ADS = N(6)-(1,2-dicarboxylatoethyl)-AMP(4-)
  ADSS, ADSSL1 dimers = any of adenylosuccinate synthetase like 1 holoenzyme dimer, adenylosuccinate synthetase holoenzyme dimer
  adenylosuccinate synthetase like 1 holoenzyme dimer = complex of 2 adenylosuccinate synthetase like 1 holoenzyme
  adenylosuccinate synthetase like 1 holoenzyme = complex of ADSSL1 (Adss1), Mg2+
  adenylosuccinate synthetase holoenzyme dimer = complex of 2 adenylosuccinate synthetase holoenzyme
  adenylosuccinate synthetase holoenzyme = complex of ADSS (Adss2), Mg2+
  F1,6PP = beta-D-fructofuranose 1,6-bisphosphate(4-)
Evidence (PubMed): 1592113, 15786719
Leads to: step 15

Reaction 15: Adenylosuccinate => AMP + Fumarate
Inputs: ADS
Outputs: FUMA + AMP
Compartment: cytosol
Enzyme or catalyst: ADSL tetramer, (S)-2-(5-amino-1-(5-phospho-D-ribosyl)imidazole-4-carboxamido) succinate lyase (fumarate-forming) activity (EC 4.3.2.2)
Evidence (PubMed): 10958654, 8366112
Leads to: step 16
Leads on, in another pathway, to: AMP + ATP => 2 ADP; AMP + H2O => IMP + NH4+ (AMPD)

Reaction 16: Formation of phosphoribosyl pyrophosphate amidotransferase tetramer
Inputs: 2 PPAT dimer
Outputs: PPAT tetramer
Compartment: cytosol
Activated by: IMP | GMP | AMP
Evidence (PubMed): 4348202, 4726295

Reaction 17: IMPDH tetramers bind IMPDH inhibitors
Inputs: IMPDH inhibitors + IMPDH tetramers
Outputs: IMPDH tetramers:IMPDH inhibitors
Compartment: cytosol
Evidence (PubMed): 14529546, 21320556, 1967654, 21960835, 18609073

Members (11): Adsl, Adss1, Adss2, Atic, Gart, Gmps, Impdh1, Impdh2, Paics, Pfas, Ppat

These steps make up the pathway: Purine ribonucleoside monophosphate biosynthesis
Reactome R-RNO-73817; GO: purine ribonucleoside monophosphate biosynthetic process (GO:0009168)

Parent pathway: Nucleotide biosynthesis

Evidence (PubMed): 1574589